Aminosugar metabolism in Erysipelotrichaceae bacterium 6 1 45
Subsystem of AGORA2 Erysipelotrichaceae bacterium 6 1 45, a genome-scale metabolic model of Erysipelotrichaceae bacterium 6 1 45, version 2.01. It holds 10 reactions and 18 genes.

1. N-Acetyl-D-Mannosamine Kinase, EC 2.7.1.60
   N-acetyl-D-mannosamine + ATP → N-acetyl-D-mannosamine 6-phosphate(2-) + ADP + H+  (cytosol)
   Genes: HMPREF0981_RS22945 or HMPREF0981_RS02630

2. N-acetylmannosamine 6-phosphate epimerase, EC 5.1.3.9
   N-acetyl-D-mannosamine 6-phosphate(2-) ⇌ N-acetyl-D-glucosamine 6-phosphate(2-)  (cytosol)
   Genes: HMPREF0981_RS23070 or HMPREF0981_RS14850 or HMPREF0981_RS22435

3. N-Acetylglucosamine-6-Phosphate Deacetylase, EC 3.5.1.25
   N-acetyl-D-glucosamine 6-phosphate(2-) + H2O → Acetate + D-Glucosamine 6-phosphate  (cytosol)
   Genes: HMPREF0981_RS19915 or HMPREF0981_RS14005 or HMPREF0981_RS05405

4. Glucosamine-6-Phosphate Deaminase, EC 3.5.99.6
   D-Glucosamine 6-phosphate + H2O → D-Fructose 6-phosphate + Ammonium  (cytosol)
   Genes: HMPREF0981_RS19895 or HMPREF0981_RS01970 or HMPREF0981_RS01975 or HMPREF0981_RS13610 or HMPREF0981_RS01985

5. Glutamine-Fructose-6-Phosphate Transaminase, EC 2.6.1.16
   D-Fructose 6-phosphate + L-glutamine → D-Glucosamine 6-phosphate + L-glutamate  (cytosol)
   Genes: HMPREF0981_RS15745

6. UDP-N-Acetylglucosamine Diphosphorylase, EC 2.7.7.23
   N-Acetyl-D-glucosamine 1-phosphate + H+ + UTP → Diphosphate + UDP-N-acetyl-alpha-D-glucosamine(2-)  (cytosol)
   Genes: HMPREF0981_RS13195 and HMPREF0981_RS13195

7. UDP-N-acetylglucosamine 2-epimerase, EC 5.1.3.14
   UDP-N-acetyl-alpha-D-glucosamine(2-) ⇌ UDP-N-acetyl-D-mannosamine  (cytosol)

8. beta-1,4-N-acetylmannosaminyltransferase, EC 2.4.1.187
   UDP-N-acetyl-D-mannosamine + Undecaprenyl diphospho N-acetyl-glucosamine ⇌ N-Acetyl-beta-D-mannosaminyl-1,4-N-acetyl-D- glucosaminyldiphosphoundecaprenol + H+ + UDP  (cytosol)

9. UDP-N-Acetylglucosamine 4-Epimerase, EC 5.1.3.7
   UDP-N-acetyl-alpha-D-glucosamine(2-) ⇌ UDP-N-acetyl-D-galactosamine(2-)  (cytosol)
   Genes: HMPREF0981_RS03505 or HMPREF0981_RS03265

10. UDP-N-acetylglucosamine 1-carboxyvinyltransferase (EC 2.5.1.7)
   Phosphoenolpyruvate + UDP-N-acetyl-alpha-D-glucosamine(2-) ⇌ phosphate + UDP-N-acetyl-3-O-(1-carboxyvinyl)-D-glucosamine  (cytosol)
   Genes: HMPREF0981_RS13305

Genes: HMPREF0981_RS19915, HMPREF0981_RS14005, HMPREF0981_RS05405, HMPREF0981_RS23070, HMPREF0981_RS14850, HMPREF0981_RS22435, HMPREF0981_RS22945, HMPREF0981_RS02630, HMPREF0981_RS19895, HMPREF0981_RS01970, HMPREF0981_RS01975, HMPREF0981_RS13610, HMPREF0981_RS01985, HMPREF0981_RS15745, HMPREF0981_RS03505, HMPREF0981_RS03265, HMPREF0981_RS13305, HMPREF0981_RS13195